Path2Models BMID000000140588: Tropane, piperidine and pyridine alkaloid biosynthesis
Organism: Frankia sp. (strain EAN1pec)
6 reactions and 4 genes.
The model assigns no subsystems; reactions are grouped by the KEGG pathway of their KEGG reaction, so a group may be only a fragment of its pathway. Arrows are two-way because the pipeline did not curate directions.

1. L-Phenylalanine:2-oxoglutarate aminotransferase (MNXR32168_i), EC 2.6.1.1, 2.6.1.24, 2.6.1.42, 2.6.1.5, 2.6.1.57, 2.6.1.58, 2.6.1.60, 2.6.1.7, 2.6.1.9
   2-oxoglutarate + L-phenylalanine <-> keto-phenylpyruvate + L-glutamate  (intracellular)
   Genes: Franean1_1917 or MetaCyc_GHPI_6092_MONOMER
   KEGG R00694

2. L-phenylalanine:pyruvate aminotransferase (MNXR8072_i), EC 2.6.1.58
   pyruvate + L-phenylalanine <-> keto-phenylpyruvate + L-alanine zwitterion  (intracellular)
   Genes: Franean1_1917
   KEGG R00692

3. L-Lysine:NAD+ 6-oxidoreductase (deaminating) (MNXR7284_i), EC 1.4.1.18
   H2O + L-lysinium(1+) + NAD(+) <-> H(+) + NADH(2-) + NH4(+) + allysine zwitterion  (intracellular)
   Genes: Franean1_2373
   KEGG R00446

4. (S)-2-Amino-6-oxohexanoate hydro-lyase (spontaneous) (MNXR317_i), EC 1.4.1.18
   H(+) + H2O + L-1-piperideine-6-carboxylate <-> allysine zwitterion  (intracellular)
   KEGG R02317

5. primary-amine oxidase (MNXR3833_i), EC 1.4.3.21, 1.4.3.6
   H(+) + NH4(+) + 1-methylpyrrolinium + hydrogen peroxide <-> H(+) + N-methylputrescinium(2+) + dioxygen  (intracellular)
   Genes: Franean1_7247
   KEGG R04027

6. primary-amine oxidase (MNXR16856_i), EC 1.4.3.21
   H(+) + H2O + dioxygen + cadaverine <-> H(+) + NH4(+) + hydrogen peroxide + 5-aminopentanal  (intracellular)
   Genes: Franean1_7247
   KEGG R06740